Thiamine metabolism - Arcobacter acticola
KEGG pathway paco00730
Organism: Arcobacter acticola (Prokaryotes > Bacteria > Campylobacterota > Arcobacter)
The steps and any description are KEGG's general ones. This genome's genes are matched to them by orthology.
Class: Metabolism > Metabolism of cofactors and vitamins

[Thiamine biosynthesis, prokaryotes, AIR (+ DXP/glycine) => TMP/TPP (module M00895, partly present)]
1) Sulfur-carrier protein => Adenylyl-[sulfur-carrier protein]. Reaction R07459. No gene is listed for this step.
2) Adenylyl-[sulfur-carrier protein] => Thiocarboxy-[sulfur-carrier protein]. [Enzyme]-S-sulfanylcysteine + Adenylyl-[sulfur-carrier protein] + Reduced acceptor <=> AMP + Thiocarboxy-[sulfur-carrier protein] + [Enzyme]-cysteine + Acceptor (R07461, EC 2.8.1.4). Catalysed by tRNA uracil 4-sulfurtransferase: thiI (AACT_1870).
3) New starting compound: Glycine => Iminoglycine. Glycine + Oxygen <=> Iminoglycine + Hydrogen peroxide (R07463, EC 1.4.3.19). Catalysed by glycine oxidase: thiO (AACT_1257).
4) 1-Deoxy-D-xylulose 5-phosphate + Iminoglycine + Thiocarboxy-[sulfur-carrier protein] => 2-[(2R,5Z)-2-Carboxy-4-methylthiazol-5(2H)-ylidene]ethyl phosphate. 1-Deoxy-D-xylulose 5-phosphate + Iminoglycine + Thiocarboxy-[sulfur-carrier protein] <=> 2-[(2R,5Z)-2-Carboxy-4-methylthiazol-5(2H)-ylidene]ethyl phosphate + Sulfur-carrier protein + 2 H2O (R10247, EC 2.8.1.10). Catalysed by thiazole synthase: thiG1 (AACT_0304), thiG2 (AACT_1258).
5) 2-[(2R,5Z)-2-Carboxy-4-methylthiazol-5(2H)-ylidene]ethyl phosphate => 2-(2-Carboxy-4-methylthiazol-5-yl)ethyl phosphate. Reaction R09977. No gene is listed for this step.
6) New starting compound: Aminoimidazole ribotide => 4-Amino-2-methyl-5-(phosphooxymethyl)pyrimidine. Aminoimidazole ribotide + S-Adenosyl-L-methionine <=> 4-Amino-2-methyl-5-(phosphooxymethyl)pyrimidine + 5'-Deoxyadenosine + L-Methionine + Formate + CO (R03472, EC 4.1.99.17). Catalysed by phosphomethylpyrimidine synthase: thiC (AACT_1256).
7) 4-Amino-2-methyl-5-(phosphooxymethyl)pyrimidine => 4-Amino-5-hydroxymethyl-2-methylpyrimidine diphosphate. ATP + 4-Amino-2-methyl-5-(phosphooxymethyl)pyrimidine <=> ADP + 4-Amino-5-hydroxymethyl-2-methylpyrimidine diphosphate (R04509, EC 2.7.4.7). Catalysed by hydroxymethylpyrimidine/phosphomethylpyrimidine kinase: thiD (AACT_2297).
8) 4-Amino-5-hydroxymethyl-2-methylpyrimidine diphosphate + 2-(2-Carboxy-4-methylthiazol-5-yl)ethyl phosphate => Thiamin monophosphate. 4-Amino-5-hydroxymethyl-2-methylpyrimidine diphosphate + 2-(2-Carboxy-4-methylthiazol-5-yl)ethyl phosphate <=> Thiamin monophosphate + Diphosphate + CO2 (R10712, EC 2.5.1.3). Catalysed by thiamine-phosphate pyrophosphorylase: thiE (AACT_0715), AACT_2648.
9) Thiamin monophosphate => Thiamin diphosphate. ATP + Thiamin monophosphate <=> ADP + Thiamin diphosphate (R00617, EC 2.7.4.16). Catalysed by thiamine-monophosphate kinase: thiL (AACT_0983).

[Thiamine salvage pathway, HMP/HET => TMP (module M00899, partly present)]
1) 5-(2-Hydroxyethyl)-4-methylthiazole => 4-Methyl-5-(2-phosphooxyethyl)thiazole. Reaction R04448. No gene is listed for this step.
2) New starting compound: 4-Amino-5-hydroxymethyl-2-methylpyrimidine => 4-Amino-2-methyl-5-(phosphooxymethyl)pyrimidine. ATP + 4-Amino-5-hydroxymethyl-2-methylpyrimidine <=> ADP + 4-Amino-2-methyl-5-(phosphooxymethyl)pyrimidine (R03471, EC 2.7.1.49). Catalysed by hydroxymethylpyrimidine/phosphomethylpyrimidine kinase: thiD.
3) 4-Amino-2-methyl-5-(phosphooxymethyl)pyrimidine => 4-Amino-5-hydroxymethyl-2-methylpyrimidine diphosphate. Reaction R04509 (thiD), as in step 7 of module M00895.
4) 4-Amino-5-hydroxymethyl-2-methylpyrimidine diphosphate + 4-Methyl-5-(2-phosphooxyethyl)thiazole => Thiamin monophosphate. 4-Amino-5-hydroxymethyl-2-methylpyrimidine diphosphate + 4-Methyl-5-(2-phosphooxyethyl)thiazole <=> Diphosphate + Thiamin monophosphate (R03223, EC 2.5.1.3). Catalysed by thiamine-phosphate pyrophosphorylase: thiE, AACT_2648.

[Further reactions]
  Thiamin diphosphate => Thiamin triphosphate. Thiamin diphosphate + ADP <=> Thiamin triphosphate + AMP (R11319, EC 2.7.4.3). Catalysed by adenylate kinase: adkII (AACT_1025), adk (AACT_1026).
  Thiamine => 4-Amino-5-hydroxymethyl-2-methylpyrimidine + 5-(2-Hydroxyethyl)-4-methylthiazole. Thiamine + H2O <=> 4-Amino-5-hydroxymethyl-2-methylpyrimidine + 5-(2-Hydroxyethyl)-4-methylthiazole + H+ (R02133, EC 3.5.99.2). Catalysed by thiaminase (transcriptional activator TenA): AACT_2231.
  4-Amino-5-aminomethyl-2-methylpyrimidine => 4-Amino-5-hydroxymethyl-2-methylpyrimidine. 4-Amino-5-aminomethyl-2-methylpyrimidine + H2O <=> 4-Amino-5-hydroxymethyl-2-methylpyrimidine + Ammonia (R09993, EC 3.5.99.2). Catalysed by thiaminase (transcriptional activator TenA): AACT_2231.
  D-Glyceraldehyde 3-phosphate + Pyruvate => 1-Deoxy-D-xylulose 5-phosphate. Pyruvate + D-Glyceraldehyde 3-phosphate <=> 1-Deoxy-D-xylulose 5-phosphate + CO2 (R05636, EC 2.2.1.7). Catalysed by 1-deoxy-D-xylulose-5-phosphate synthase: dxs (AACT_2722).
  [Enzyme]-cysteine + L-Cysteine => [Enzyme]-S-sulfanylcysteine. [Enzyme]-cysteine + L-Cysteine <=> [Enzyme]-S-sulfanylcysteine + L-Alanine (R07460, EC 2.8.1.7). Catalysed by cysteine desulfurase: iscS (AACT_0881), AACT_1985.

[Compounds on the reference map, across all species]
NAD+; Pyridoxal phosphate; Pyruvate; Glycine; Thiamin diphosphate; L-Tyrosine; L-Cysteine; D-Glyceraldehyde 3-phosphate; Thiamine; Thiamin monophosphate; 4-Amino-5-hydroxymethyl-2-methylpyrimidine; Thiamine acetic acid; Thiamin triphosphate; Aminoimidazole ribotide; 5-(2-Hydroxyethyl)-4-methylthiazole; 4-Methyl-5-(2-phosphooxyethyl)thiazole; 4-Amino-2-methyl-5-(phosphooxymethyl)pyrimidine; 4-Amino-5-hydroxymethyl-2-methylpyrimidine diphosphate; Thiamine aldehyde; 1-Deoxy-D-xylulose 5-phosphate; Iminoglycine; Sulfur-carrier protein; [Enzyme]-cysteine; [Enzyme]-S-sulfanylcysteine; Adenylyl-[sulfur-carrier protein]; Thiocarboxy-[sulfur-carrier protein]; N-Formyl-4-amino-5-aminomethyl-2-methylpyrimidine; 2-[(2R,5Z)-2-Carboxy-4-methylthiazol-5(2H)-ylidene]ethyl phosphate; 2-(2-Carboxy-4-methylthiazol-5-yl)ethyl phosphate; 4-Amino-5-aminomethyl-2-methylpyrimidine; ADP-5-ethyl-4-methylthiazole-2-carboxylate

[Related pathways]
  Glycolysis / Gluconeogenesis; Purine metabolism; Glycine, serine and threonine metabolism; Cysteine and methionine metabolism; Phenylalanine, tyrosine and tryptophan biosynthesis; Vitamin B6 metabolism
